One subsystem of Gut microbiome atlas model msp_0799, a genome-scale metabolic model of unclassified Bacteroides (metagenomic species pangenome msp_0799): 4 reactions.
The model file names no subsystems; reactions are grouped by the subsystem or pathway that their identifiers have in BiGG, VMH, KEGG or MetaCyc, so a group may be only a fragment of its pathway.

reaction | equation | compartment | EC | gene rule | PMID
glutathione hydralase (periplasmic) | H2O + GSH <-> L-Glutamate + Cys-Gly | cytosol | 2.3.2.2, 3.4.11.4 | - | -
membrane alanyl aminopeptidase | H2O + Cys-Gly <-> Glycine + L-Cysteine | cytosol | 3.4.11.2, 3.4.11.1, 3.4.11.23, 3.4.13.3 | - | -
2'-deoxyribonucleoside-diphosphate:tryparedoxin-disulfide | H2O + 2'-Deoxyribonucleoside diphosphate + Tryparedoxin disulfide -> 2 H+ + Ribonucleoside diphosphate + Tryparedoxin | cytosol | 1.17.4.1 | - | -
2'-deoxyribonucleoside-diphosphate:trypanothione-disulfide | TSH + Ribonucleoside diphosphate -> H2O + TSST + 2'-Deoxyribonucleoside diphosphate | cytosol | 1.17.4.1 | - | -

Subsystem: Glutathione metabolism